L-serine biosynthesis in Luteimicrobium xylanilyticum

Class: Amino-acid biosynthesis. Proteins placed by automatic annotation (unreviewed entries).

Sub-pathway: L-serine from 3-phospho-D-glycerate
Step 1 of 3: phosphoglycerate dehydrogenase (EC 1.1.1.95); 2-oxoglutarate reductase (EC 1.1.1.399). Genes: serA (KDY119_01484, A0A5P9Q959)
  (2R)-3-phosphoglycerate + NAD(+) = 3-phosphooxypyruvate + NADH + H(+) [RHEA:12641]
  (R)-2-hydroxyglutarate + NAD(+) = 2-oxoglutarate + NADH + H(+) [RHEA:49612]
Step 2 of 3: phosphoserine transaminase (EC 2.6.1.52). Genes: serC (KDY119_02903, A0A5P9QD32)
  O-phospho-L-serine + 2-oxoglutarate = 3-phosphooxypyruvate + L-glutamate [RHEA:14329]
  4-(phosphooxy)-L-threonine + 2-oxoglutarate = (R)-3-hydroxy-2-oxo-4-phosphooxybutanoate + L-glutamate [RHEA:16573]
Step 3 of 3: phosphoserine phosphatase (EC 3.1.3.3). Genes: serB (KDY119_01611, A0A5P9QAL1)
  O-phospho-D-serine + H2O = D-serine + phosphate [RHEA:24873]
  O-phospho-L-serine + H2O = L-serine + phosphate [RHEA:21208]
